KEGG_PROTEIN_FRA10AC1
Populus trichocarpa, PlantGSEA

protein FRA10AC1

Genes (1):
Potri.001G266200
